Phytohormone action > signalling peptides > NCRP (non-cysteine-rich-peptide) category
Erigeron canadensis, MapMan bin assignment (PLAZA 5.0)

Identifier: 11.10.1
Parent bin: Phytohormone action > signalling peptides
Child terms with annotated genes: Phytohormone action > signalling peptides > NCRP (non-cysteine-rich-peptide) category > PIP/PIPL-peptide activity (7); Phytohormone action > signalling peptides > NCRP (non-cysteine-rich-peptide) category > CLE-peptide activity (6); Phytohormone action > signalling peptides > NCRP (non-cysteine-rich-peptide) category > IMA/FEP-peptide activity (5); Phytohormone action > signalling peptides > NCRP (non-cysteine-rich-peptide) category > PNP-peptide activity (10); Phytohormone action > signalling peptides > NCRP (non-cysteine-rich-peptide) category > phytosulfokine activity (13); Phytohormone action > signalling peptides > NCRP (non-cysteine-rich-peptide) category > CEP-peptide activity (9); Phytohormone action > signalling peptides > NCRP (non-cysteine-rich-peptide) category > CIF-peptide activity (3); Phytohormone action > signalling peptides > NCRP (non-cysteine-rich-peptide) category > IDL-peptide activity (4); Phytohormone action > signalling peptides > NCRP (non-cysteine-rich-peptide) category > DVL/ROT-peptide activity (1); Phytohormone action > signalling peptides > NCRP (non-cysteine-rich-peptide) category > TDL-peptide activity (5); Phytohormone action > signalling peptides > NCRP (non-cysteine-rich-peptide) category > GLV/RGF/CLEL-peptide activity (14); Phytohormone action > signalling peptides > NCRP (non-cysteine-rich-peptide) category > CLE-TDIF-peptide activity (6)

Phytohormone action > signalling peptides > NCRP (non-cysteine-rich-peptide) category > PIP/PIPL-peptide activity (7):
ECA240G2814, ECA240G0636, ECA247G0935, ECA232G1428, ECA234G1867, ECA246G2641, ECA232G0386

Phytohormone action > signalling peptides > NCRP (non-cysteine-rich-peptide) category > CLE-peptide activity (6):
ECA232G4812 ECA233G1060 ECA234G1775 ECA234G3670 ECA246G3993 ECA246G4714

Phytohormone action > signalling peptides > NCRP (non-cysteine-rich-peptide) category > IMA/FEP-peptide activity (5):
ECA234G0040, ECA234G0228, ECA234G1337, ECA234G3010, ECA234G3167

Phytohormone action > signalling peptides > NCRP (non-cysteine-rich-peptide) category > PNP-peptide activity (10):
- ECA232G1641
- ECA234G2588
- ECA236G0904
- ECA236G3135
- ECA236G4138
- ECA240G1338
- ECA240G3560
- ECA240G3980
- ECA246G3317
- ECA248G2772

Phytohormone action > signalling peptides > NCRP (non-cysteine-rich-peptide) category > phytosulfokine activity (13):
- ECA232G1256
- ECA232G3401
- ECA233G0462
- ECA234G1996
- ECA234G4663
- ECA236G0396
- ECA238G0103
- ECA238G4790
- ECA240G4721
- ECA246G1144
- ECA246G3660
- ECA246G3808
- ECA246G3860

Phytohormone action > signalling peptides > NCRP (non-cysteine-rich-peptide) category > CEP-peptide activity (9):
ECA232G1274, ECA232G2560, ECA232G4194, ECA238G3578, ECA246G3243, ECA246G4594, ECA246G4678, ECA248G3055, ECA248G3294

Phytohormone action > signalling peptides > NCRP (non-cysteine-rich-peptide) category > CIF-peptide activity (3):
ECA232G2356, ECA238G1788, ECA246G3669

Phytohormone action > signalling peptides > NCRP (non-cysteine-rich-peptide) category > IDL-peptide activity (4):
- ECA246G2817
- ECA233G3851
- ECA236G0801
- ECA238G0345

Phytohormone action > signalling peptides > NCRP (non-cysteine-rich-peptide) category > DVL/ROT-peptide activity (1):
ECA238G4842

Phytohormone action > signalling peptides > NCRP (non-cysteine-rich-peptide) category > TDL-peptide activity (5):
- ECA232G3473
- ECA232G0360
- ECA238G0840
- ECA246G5144
- ECA238G3467

Phytohormone action > signalling peptides > NCRP (non-cysteine-rich-peptide) category > GLV/RGF/CLEL-peptide activity (14):
ECA247G2686, ECA238G4038, ECA248G3500, ECA232G4809, ECA236G4295, ECA246G1922, ECA234G1229, ECA240G3592, ECA234G4845, ECA236G5072, ECA246G4183, ECA232G4781, ECA240G2875, ECA236G3490

Phytohormone action > signalling peptides > NCRP (non-cysteine-rich-peptide) category > CLE-TDIF-peptide activity (6):
ECA236G4144, ECA247G2710, ECA233G5029, ECA238G4106, ECA238G0573, ECA236G3331
